Organism: Trochodendron aralioides
Source: MapMan bin assignment (PLAZA 5.0)

Genes assigned to this bin (5):
TAR636G1009, TAR623G0366, TAR629G0638, TAR371G1195, TAR636G2178

MapMan bin: Protein homeostasis > ubiquitin-proteasome system > ubiquitin-fold protein deconjugation > ubiquitin deconjugation > OTU deubiquitinase activities > deubiquitinase (OTU3-4)
Identifier: 19.2.3.1.2.3
Parent bin: Protein homeostasis > ubiquitin-proteasome system > ubiquitin-fold protein deconjugation > ubiquitin deconjugation > OTU deubiquitinase activities
